Dimethylallyl diphosphate biosynthesis in Geoalkalibacter ferrihydriticus DSM 17813

Class: Isoprenoid biosynthesis. Proteins placed by automatic annotation (unreviewed entries).

Sub-pathway: dimethylallyl diphosphate from (2E)-4-hydroxy-3-methylbutenyl diphosphate
Step 1 of 1: 4-hydroxy-3-methylbut-2-enyl diphosphate reductase (EC 1.17.7.4). Genes: ispH (GFER_10720, A0A0C2HIB1)
  dimethylallyl diphosphate + 2 oxidized [2Fe-2S]-[ferredoxin] + H2O = (2E)-4-hydroxy-3-methylbut-2-enyl diphosphate + 2 reduced [2Fe-2S]-[ferredoxin] + 2 H(+) [RHEA:24825]
  isopentenyl diphosphate + 2 oxidized [2Fe-2S]-[ferredoxin] + H2O = (2E)-4-hydroxy-3-methylbut-2-enyl diphosphate + 2 reduced [2Fe-2S]-[ferredoxin] + 2 H(+) [RHEA:24488]
